L-arginine degradation via ADI pathway in Pseudomonas kairouanensis

Class: Amino-acid degradation. Proteins placed by automatic annotation (unreviewed entries).

Sub-pathway: carbamoyl phosphate from L-arginine
Step 1 of 2: arginine deiminase (EC 3.5.3.6). Genes: arcA (DYL59_12325, A0A4Z0AR60)
  L-arginine + H2O = L-citrulline + NH4(+) [RHEA:19597]
